One subsystem of AGORA2 Haemophilus pittmaniae NCTC13334, a genome-scale metabolic model of Haemophilus pittmaniae NCTC13334, version 2.01: 18 reactions and 14 genes.
Reactions are grouped by the subsystem they have in other AGORA2 strains.

reaction | equation | compartment | EC | gene rule | PMID
5-dehydro-D-gluconate reductase | 5-Dehydro-D-gluconate + H+ + NADPH <-> D-gluconate + NADP+ | cytoplasm | 1.1.1.69 | CKV74_RS06070 | -
gluconokinase | ATP + D-gluconate -> 6-Phospho-D-gluconate + ADP + H+ | cytoplasm | 2.7.1.12 | CKV74_RS06080 | -
Phosphogluconate Dehydrogenase | 6-Phospho-D-gluconate + NADP+ -> CO2 + NADPH + D-ribulose 5-phosphate(2-) | cytoplasm | 1.1.1.351, 1.1.1.44 | CKV74_RS03775 | -
Ribulose 5-Phosphate 3-Epimerase | D-ribulose 5-phosphate(2-) <-> D-xylulose 5-phosphate(2-) | cytoplasm | 5.1.3.1 | CKV74_RS03750 | -
Transketolase | alpha-D-Ribose 5-phosphate + D-xylulose 5-phosphate(2-) <-> Glyceraldehyde 3-phosphate + Sedoheptulose 7-phosphate | cytoplasm | 2.2.1.1 | CKV74_RS00995 | -
2-Deoxy-D-ribose-5-phosphate acetaldehyde-lyase | 2-deoxy-D-ribose 5-phosphate(2-) <-> Acetaldehyde + Glyceraldehyde 3-phosphate | cytoplasm | 4.1.2.4 | CKV74_RS02310 | -
Transaldolase | Glyceraldehyde 3-phosphate + Sedoheptulose 7-phosphate <-> D-Erythrose 4-phosphate + D-Fructose 6-phosphate | cytoplasm | 2.2.1.2 | CKV74_RS03645 | -
Sedoheptulose 1,7-bisphosphate D-glyceraldehyde-3-phosphate-lyase | Sedoheptulose 1,7-bisphosphate <-> Dihydroxyacetone phosphate + D-Erythrose 4-phosphate | cytoplasm | 4.1.2.13 | CKV74_RS04305 | -
Transketolase | D-Erythrose 4-phosphate + D-xylulose 5-phosphate(2-) <-> D-Fructose 6-phosphate + Glyceraldehyde 3-phosphate | cytoplasm | 2.2.1.1 | CKV74_RS00995 | -
ATPSedoheptulose 7-phosphate 1-phosphotransferase | ATP + Sedoheptulose 7-phosphate -> ADP + H+ + Sedoheptulose 1,7-bisphosphate | cytoplasm | 2.7.1.11 | CKV74_RS10060 | -
Ribose-5-Phosphate Isomerase | alpha-D-Ribose 5-phosphate <-> D-ribulose 5-phosphate(2-) | cytoplasm | 5.3.1.6 | CKV74_RS01580 | -
phosphogluconate dehydrogenase, NAD-dependent | 6-Phospho-D-gluconate + NAD+ -> CO2 + NADH + D-ribulose 5-phosphate(2-) | cytoplasm | - | CKV74_RS03775 | -
beta-D-Glucose-6-phosphateNADP+ 1-oxoreductase | beta-D-glucose 6-phosphate + NADP+ <-> 6-phospho-D-glucono-1,5-lactone + H+ + NADPH | cytoplasm | 1.1.1.49 | CKV74_RS03825 | -
6-Phosphogluconolactonase | 6-phospho-D-glucono-1,5-lactone + H2O -> 6-Phospho-D-gluconate + H+ | cytoplasm | 3.1.1.31 | CKV74_RS03820 | -
glucose 6-phosphate dehydrogenase | D-Glucose 6-phosphate + NADP+ -> 6-phospho-D-glucono-1,5-lactone + H+ + NADPH | cytoplasm | - | CKV74_RS03825 | -
L-idonate 5-dehydrogenase | 5-Dehydro-D-gluconate + H+ + NADH <-> L-Idonate + NAD+ | cytoplasm | 1.1.1.264 | CKV74_RS06075 | -
L-indonate 5-dehydrogenase (NADP) | 5-Dehydro-D-gluconate + H+ + NADPH -> L-Idonate + NADP+ | cytoplasm | 1.1.1.264 | CKV74_RS06075 | -
Phosphoribosylpyrophosphate Synthetase | ATP + alpha-D-Ribose 5-phosphate <-> AMP + H+ + 5-Phospho-alpha-D-ribose 1-diphosphate | cytoplasm | 2.7.6.1 | CKV74_RS07525 | -

Genes: CKV74_RS06070, CKV74_RS02310, CKV74_RS04305, CKV74_RS03825, CKV74_RS03775, CKV74_RS06080, CKV74_RS06075, CKV74_RS10060, CKV74_RS03820, CKV74_RS07525, CKV74_RS03750, CKV74_RS01580, CKV74_RS03645, CKV74_RS00995

Subsystem: Pentose phosphate pathway